Organism: Allium sativum
Source: MapMan bin assignment (PLAZA 5.0)

Genes assigned to this bin (2):
- Asa4G04340
- Asa4G05305

MapMan bin: Amino acid metabolism > biosynthesis > glutamate family > glutamate-derived amino acids > proline > main pathway > pyrroline-5-carboxylate reductase
Identifier: 4.1.1.1.4.1.2
Parent bin: Amino acid metabolism > biosynthesis > glutamate family > glutamate-derived amino acids > proline > main pathway
